A KEGG organism pathway
Organism: Nibricoccus aquaticus HZ-65 (Prokaryotes > Bacteria > Verrucomicrobiota > Nibricoccus)
Genes are placed on KEGG's reference pathway by orthology. The organism may not use every step.

Reaction sequence 1 (genes listed for only part of it):
1) D-Glucose 1-phosphate => dTDP-glucose. dTTP + D-Glucose 1-phosphate <=> Diphosphate + dTDP-glucose (R02328, EC 2.7.7.24). Catalysed by glucose-1-phosphate thymidylyltransferase: rfbA (CMV30_12545).
2) dTDP-glucose => dTDP-4-oxo-6-deoxy-D-glucose. dTDP-glucose <=> dTDP-4-oxo-6-deoxy-D-glucose + H2O (R06513, EC 4.2.1.46). Catalysed by dTDP-glucose 4,6-dehydratase: rfbB (CMV30_12550).
3) dTDP-4-oxo-6-deoxy-D-glucose => dTDP-4-dehydro-beta-L-rhamnose. Reaction R06514. No gene is listed for this step.
4) dTDP-4-dehydro-beta-L-rhamnose => dTDP-L-rhamnose. dTDP-L-rhamnose + NADP+ <=> dTDP-4-dehydro-beta-L-rhamnose + NADPH + H+ (R02777, EC 1.1.1.133). Catalysed by dTDP-4-dehydrorhamnose reductase: CMV30_08800.

Name of this pathway: Polyketide sugar unit biosynthesis - Nibricoccus aquaticus HZ-65
KEGG pathway vbh00523
Class: Metabolism > Metabolism of terpenoids and polyketides
